# Phenylalanine metabolism - Lysinibacillus capsici
KEGG pathway lcap00360
Organism: Lysinibacillus capsici (Prokaryotes > Bacteria > Bacilli > Lysinibacillus)
Genes are placed on KEGG's reference pathway by orthology. The organism may not use every step.
Class: Metabolism > Amino acid metabolism

[Reactions]
* 2-(1,2-Epoxy-1,2-dihydrophenyl)acetyl-CoA <=> 2-Oxepin-2(3H)-ylideneacetyl-CoA (R09837, EC 5.3.3.18). Catalysed by 2-(1,2-epoxy-1,2-dihydrophenyl)acetyl-CoA isomerase: ICJ70_04730.
* 3-Oxo-5,6-dehydrosuberyl-CoA => 5-Carboxy-2-pentenoyl-CoA. 3-Oxo-5,6-dehydrosuberyl-CoA + CoA <=> 5-Carboxy-2-pentenoyl-CoA + Acetyl-CoA (R09839, EC 2.3.1.223). Catalysed by 2-(1,2-epoxy-1,2-dihydrophenyl)acetyl-CoA isomerase: ICJ70_04730.
* (3S)-3-Hydroxyadipyl-CoA => 3-Oxoadipyl-CoA. (3S)-3-Hydroxyadipyl-CoA + NAD+ <=> 3-Oxoadipyl-CoA + NADH + H+ (R06941, EC 1.1.1.157). Catalysed by 3-hydroxybutyryl-CoA dehydrogenase: ICJ70_05510, ICJ70_21625.
* Phenylpyruvate <=> L-Phenylalanine. L-Phenylalanine + 2-Oxoglutarate <=> Phenylpyruvate + L-Glutamate (R00694, EC 2.6.1.1, 2.6.1.9). Catalysed by aspartate aminotransferase: ICJ70_16915; histidinol-phosphate aminotransferase: ICJ70_17300.
* D-Phenylalanine <=> Phenylpyruvate. D-Phenylalanine + 2-Oxoglutarate <=> Phenylpyruvate + D-Glutamate (R01582, EC 2.6.1.21). Catalysed by D-alanine transaminase: dat (ICJ70_06730).
* 2-Phenylacetamide => Phenylacetic acid. 2-Phenylacetamide + H2O <=> Phenylacetic acid + Ammonia (R02540, EC 3.5.1.4). Catalysed by amidase: ICJ70_05445.
